One subsystem of 2666100.4 (emmamglass/Bacterial_Pathogens_GENRE_Database), a genome-scale metabolic model of Neisseria brasiliensis: 27 reactions and 31 genes.
The model file names no subsystems; reactions are grouped by the subsystem or pathway that their identifiers have in BiGG, VMH, KEGG or MetaCyc, so a group may be only a fragment of its pathway.
The model names genes by KEGG entries, such as nbl:GJV52_07925. These are probably homologs, not this organism's own genes.

reaction | equation | compartment | EC | gene rule | PMID
Choline:(acceptor) 1-oxidoreductase | Choline + A <=> Betaine aldehyde + AH2 | cytosol | 1.1.99.1 | nbl:GJV52_07925 | -
Betaine-Aldehyde Dehydrogenase | H2O + NAD + Betaine aldehyde <=> BET + NADH + 2 H+ | cytosol | 1.2.1.8 | nbl:GJV52_07935 | -
P-Cumic Alcohol:Nadp+ Oxidoreductase | H2O + NADP + Betaine aldehyde <=> NADPH + 2 H+ + BET | cytosol | 1.2.1.8 | nbl:GJV52_07935 | -
L-O-Phosphoserine phosphohydrolase | phosphoserine + H2O => L-Serine + Phosphate | cytosol | 3.1.3.3 | apo:Arcpr_1465 or nbl:GJV52_08835 | -
5,10-Methylenetetrahydrofolate:glycine hydroxymethyltransferase | L-Serine + Tetrahydrofolate <=> 5-10-Methylenetetrahydrofolate + H2O + Glycine | cytosol | 2.1.2.1 | nbl:GJV52_11810 | -
Glycine Transaminase | L-Glutamate + Glyoxalate <=> 2-Oxoglutarate + Glycine | cytosol | 2.6.1.4, 2.6.1.44 | ajs:Ajs_0422 | -
3Php Transaminase | 2-Oxoglutarate + phosphoserine <=> 3-Phosphonooxypyruvate + L-Glutamate | cytosol | 2.6.1.52 | nbl:GJV52_02350 | -
L-2,4-diaminobutyrate:2-oxoglutarate 4-aminotransferase | L-Glutamate + L-Aspartate4-semialdehyde <=> 2-Oxoglutarate + L-2,4-Diaminobutyrate | cytosol | 2.6.1.-, 2.6.1.76 | nbl:GJV52_00595 | -
L-2,4-diaminobutanoate carboxy-lyase | L-2,4-Diaminobutyrate + H+ => 1,3-Propanediamine + CO2 | cytosol | 4.1.1.86 | nbl:GJV52_00590 | -
N2-acetyl-L-2,4-diaminobutanoate amidohydrolase | H2O + (2S)-2-acetamido-4-aminobutanoate <=> Acetate + L-2,4-Diaminobutyrate | cytosol | 3.5.1.-, 3.5.1.125 | daa:AKL17_0185 | -
Serine--Glyoxylate Aminotransferase | Glyoxalate + L-Serine <=> Glycine + Hydroxypyruvate | cytosol | 2.6.1.45 | ajs:Ajs_0422 | -
Glycine-Cleavage Complex (Lipoylprotein), Mitochondrial | Glycine + H+ + Lipoylprotein <=> CO2 + S-Aminomethyldihydrolipoylprotein | cytosol | 1.4.4.2 | nbl:GJV52_02655 | -
S-Aminomethyldihydrolipoylprotein:(6S)-Tetrahydrofolate Aminomethyltransferase (Ammonia-Forming) | S-Aminomethyldihydrolipoylprotein + Tetrahydrofolate <=> Dihydrolipolprotein + NH3 + 5-10-Methylenetetrahydrofolate | cytosol | 2.1.2.10 | mym:A176_000558 or nbl:GJV52_02680 | -
dihydrolipoylprotein:NAD+ oxidoreductase | NAD + Dihydrolipolprotein <=> Lipoylprotein + NADH + H+ | cytosol | 1.8.1.4 | nbl:GJV52_11200 or hgi:ABY42_14755 or nbl:GJV52_09360 or nbl:GJV52_11570 | -
D-Glycerate Dehydrogenase | NAD + Glycerate <=> Hydroxypyruvate + NADH + H+ | cytosol | 1.1.1.26, 1.1.1.29, 1.1.1.81 | nbl:GJV52_05665 | -
Serine--Pyruvate Aminotransferase | Pyruvate + L-Serine <=> L-Alanine + Hydroxypyruvate | cytosol | 2.6.1.51 | ajs:Ajs_0422 | -
Tryptophan Synthase | L-Serine + Indoleglycerol phosphate <=> H2O + L-Tryptophan + Glyceraldehyde3-phosphate | cytosol | 4.2.1.20 | nbl:GJV52_06835 or nbl:GJV52_08680 or nbl:GJV52_00050 | -
L-Serine Ammonia-Lyase | L-Serine => NH3 + Pyruvate | cytosol | 4.2.1.13, 4.3.1.17, 4.3.1.19 | nbl:GJV52_10280 | -
Cdp-Diacylglycerol:L-Serine 3-Phosphatidyltransferase | L-Serine + CDP-diacylglycerol <=> CMP + H+ + ps_BS | cytosol | 2.7.8.8 | nbl:GJV52_01345 | -
Homoserine Dehydrogenase | L-Homoserine + NAD <=> NADH + H+ + L-Aspartate4-semialdehyde | cytosol | 1.1.1.3 | nbl:GJV52_10460 | -
Aspartate-Semialdehyde Dehydrogenase | 4-Phospho-L-aspartate + NADPH + H+ <=> L-Aspartate4-semialdehyde + NADP + Phosphate | cytosol | 1.2.1.11 | nbl:GJV52_03750 or kci:CKCE_0405 | -
Homoserine Dehydrogenase | NADP + L-Homoserine <=> NADPH + H+ + L-Aspartate4-semialdehyde | cytosol | 1.1.1.3 | nbl:GJV52_10460 | -
R09800 | Ectoine + H2O <=> (2S)-2-acetamido-4-aminobutanoate | cytosol | 3.5.4.44 | bco:Bcell_3360 or rei:IE4771_PB00253 | -
ATP:L-homoserine O-phosphotransferase | ATP + L-Homoserine => O-Phospho-L-homoserine + ADP + H+ | cytosol | 2.7.1.39 | nbl:GJV52_07755 | -
O-Phospho-L-homoserine phospho-lyase (adding water) | H2O + O-Phospho-L-homoserine => Phosphate + L-Threonine | cytosol | 4.2.3.1, 4.2.99.2 | nbl:GJV52_12100 | -
L-serine dehydratase | L-Threonine => NH3 + 2-Oxobutyrate | cytosol | 4.3.1.19 | nbl:GJV52_10280 | -
Aspartate Kinase | ATP + L-Aspartate <=> ADP + 4-Phospho-L-aspartate | cytosol | 2.7.2.4 | nbl:GJV52_01600 | -

Subsystem: Glycine, serine and threonine metabolism